# Ascorbate and aldarate metabolism - Devosia ginsengisoli
KEGG pathway dea00053
Organism: Devosia ginsengisoli (Prokaryotes > Bacteria > Alphaproteobacteria > Devosia)
Genes are placed on KEGG's reference pathway by orthology. The organism may not use every step.
Class: Metabolism > Carbohydrate metabolism

UDP-GlcA/GalA biosynthesis, UDP-Glc => UDP-GlcA => UDP-GalA (module M00999, complete in this genome):
1. UDP-glucose => UDP-glucuronate. UDP-glucose + H2O + 2 NAD+ <=> UDP-glucuronate + 2 NADH + 2 H+ (R00286, EC 1.1.1.22). Catalysed by UDPglucose 6-dehydrogenase: FPZ08_07435, FPZ08_13295.
2. UDP-glucuronate <=> UDP-D-galacturonate (R01385, EC 5.1.3.6). Catalysed by UDP-glucuronate 4-epimerase: FPZ08_07430.

Further reactions:
L-Gulonate <=> L-Gulono-1,4-lactone. L-Gulono-1,4-lactone + H2O <=> L-Gulonate (R02933, EC 3.1.1.17). Catalysed by gluconolactonase: FPZ08_12820.
GDP-mannose <=> GDP-L-galactose (R00889, EC 5.1.3.18). Catalysed by GDP-D-mannose 3', 5'-epimerase: FPZ08_08065.
L-Galactose => L-Galactono-1,4-lactone. L-Galactose + NAD+ <=> L-Galactono-1,4-lactone + NADH + H+ (R07675, EC 1.1.1.122). Catalysed by D-threo-aldose 1-dehydrogenase: FPZ08_08385, FPZ08_11665.
D-Glucuronolactone <=> D-Glucarate. D-Glucuronolactone + NAD+ + 2 H2O <=> D-Glucarate + NADH + H+ (R02957, EC 1.2.1.3). Catalysed by aldehyde dehydrogenase (NAD+): FPZ08_17855, FPZ08_20210, FPZ08_20865.
5-Dehydro-4-deoxy-D-glucarate <=> 2,5-Dioxopentanoate. 5-Dehydro-4-deoxy-D-glucarate <=> 2,5-Dioxopentanoate + H2O + CO2 (R02279, EC 4.2.1.41). Catalysed by 5-dehydro-4-deoxyglucarate dehydratase: kdgD (FPZ08_02735).
2,5-Dioxopentanoate <=> 2-Oxoglutarate. 2,5-Dioxopentanoate + NADP+ + H2O <=> 2-Oxoglutarate + NADPH + H+ (R00264, EC 1.2.1.3). Catalysed by aldehyde dehydrogenase (NAD+): FPZ08_17855, FPZ08_20210, FPZ08_20865.
2-Dehydro-3-deoxy-L-arabinonate <=> 2,5-Dioxopentanoate. 2-Dehydro-3-deoxy-L-arabinonate <=> 2,5-Dioxopentanoate + H2O (R02278, EC 4.2.1.43). Catalysed by 2-keto-3-deoxy-L-arabinonate dehydratase: FPZ08_12195.
D-Galacturonate => D-Galactaro-1,5-lactone. D-Galacturonate + NAD+ <=> D-Galactaro-1,5-lactone + NADH + H+ (R10841, EC 1.1.1.203). Catalysed by uronate dehydrogenase: FPZ08_02760, FPZ08_15050.
D-Galactaro-1,4-lactone <=> 5-Dehydro-4-deoxy-D-glucarate (R10847, EC 5.5.1.27). Catalysed by D-galactarolactone cycloisomerase: FPZ08_20120.
GDP-mannose <=> GDP-L-gulose (R07672, EC 5.1.3.18). Catalysed by GDP-D-mannose 3', 5'-epimerase: FPZ08_08065.
GDP-L-gulose <=> GDP-L-galactose (R07673, EC 5.1.3.-). Catalysed by GDP-D-mannose 3', 5'-epimerase: FPZ08_08065.

Modules complete in this genome:
UDP-GlcA/GalA biosynthesis, UDP-Glc => UDP-GlcA => UDP-GalA (M00999)
